Target: KCTD15
Organism: Homo sapiens
Evidence: text mining, prediction, high-throughput screens or automatic expansion of pathway diagrams; not curated as such by hand
Identifier: Q96SI1
Protein name: BTB/POZ domain-containing protein KCTD15

Text-mined or predicted regulation:
- CDK3 (Cyclin-dependent kinase 3) acts on KCTD15 [NetworKIN; PMID 17570479]
- GSK3B (Glycogen synthase kinase-3 beta) acts on KCTD15 [NetworKIN; PMID 17570479]
- MAPK9 (Mitogen-activated protein kinase 9) acts on KCTD15 [NetworKIN; PMID 17570479]
- Transcription factors without a cited paper, each regulates transcription of KCTD15: CEBPA, CTCF, EGR1, ESR1, ETS1, FOXA1, GATA2, GATA3, HNF4A, MITF, PRDM14, STAT1 [PAZAR, DoRothEA confidence D]; CTCFL, CXXC4, ETV1, FLI1, HMGN3, HSF1, KDM5B, MXI1, MYCN, NR2F1, NRF1, REST, SMAD1, TBP, THAP1, ZHX1, ZNF143, ZNF750 [ReMap, DoRothEA confidence D]; E2F1, TFAP2C [PAZAR, ReMap, DoRothEA confidence B]; E2F6 [HOCOMOCO, ReMap, DoRothEA confidence C]; FOXP1 [JASPAR, PAZAR, DoRothEA confidence C]; MAZ [ARACNe-GTEx, HOCOMOCO, ReMap, DoRothEA confidence B]
- Phosphorylation at Ser35 by CDK3 [KEA; PMID 17570479]; GSK3B [KEA; PMID 17570479]; MAPK9 [KEA; PMID 17570479]